Protein glycosylation in Camelus dromedarius

Class: Protein modification. Proteins placed by automatic annotation (unreviewed entries).

Member: alpha-1,3-mannosyl-glycoprotein 2-beta-N-acetylglucosaminyltransferase (EC 2.4.1.101). Genes: Cadr_000004992 (A0A5N4EB92)
  N(4)-(alpha-D-Man-(1->3)-[alpha-D-Man-(1->3)-[alpha-D-Man-(1->6)]-alpha-D-Man-(1->6)]-beta-D-Man-(1->4)-beta-D-GlcNAc-(1->4)-beta-D-GlcNAc)-L-asparaginyl-[protein] (N-glucan mannose isomer 5A1,2) + UDP-N-acetyl-alpha-D-glucosamine = N(4)-{beta-D-GlcNAc-(1->2)-alpha-D-Man-(1->3)-[alpha-D-Man-(1->3)-[alpha-D-Man-(1->6)]-alpha-D-Man-(1->6)]-beta-D-Man-(1->4)-beta-D-GlcNAc-(1->4)-beta-D-GlcNAc}-L-asparaginyl-[protein] + UDP + H(+) [RHEA:11456]
Member: alpha-1,6-mannosyl-glycoprotein 2-beta-N-acetylglucosaminyltransferase (EC 2.4.1.143). Genes: Cadr_000005937 (A0A5N4E0C7)
  an N(4)-{beta-D-GlcNAc-(1->2)-alpha-D-Man-(1->3)-[alpha-D-Man-(1->6)]-beta-D-Man-(1->4)-beta-D-GlcNAc-(1->4)-beta-D-GlcNAc}-L-asparaginyl-[protein] + UDP-N-acetyl-alpha-D-glucosamine = N(4)-{beta-D-GlcNAc-(1->2)-alpha-D-Man-(1->3)-[beta-D-GlcNAc-(1->2)-alpha-D-Man-(1->6)]-beta-D-Man-(1->4)-beta-D-GlcNAc-(1->4)-beta-D-GlcNAc}-L-asparaginyl-[protein] + UDP + H(+) [RHEA:12941]
Member: UDP-N-acetylglucosamine--dolichyl-phosphate N-acetylglucosaminephosphotransferase (EC 2.7.8.15). Genes: Cadr_000028886 (A0A5N4C799)
  a di-trans,poly-cis-dolichyl phosphate + UDP-N-acetyl-alpha-D-glucosamine = an N-acetyl-alpha-D-glucosaminyl-diphospho-di-trans,poly-cis-dolichol + UMP [RHEA:13289]
Member: dolichyldiphosphatase (EC 3.6.1.43). Genes: Cadr_000016320 (A0A5N4E959)
  a di-trans,poly-cis-dolichyl diphosphate + H2O = a di-trans,poly-cis-dolichyl phosphate + phosphate + H(+) [RHEA:14385]
Member: xylosylprotein 4-beta-galactosyltransferase (EC 2.4.1.133). Genes: Cadr_000025840 (A0A5N4CK44)
  3-O-(beta-D-xylosyl)-L-seryl-[protein] + UDP-alpha-D-galactose = 3-O-(beta-D-galactosyl-(1->4)-beta-D-xylosyl)-L-seryl-[protein] + UDP + H(+) [RHEA:15297]
Member: N-acetylgalactosaminide beta-1,3-galactosyltransferase (EC 2.4.1.122). Genes: Cadr_000007990 (A0A5N4DYK6)
  an N-acetyl-alpha-D-galactosaminyl derivative + UDP-alpha-D-galactose = a beta-D-galactosyl-(1->3)-N-acetyl-alpha-D-galactosaminyl derivative + UDP + H(+) [RHEA:15621]
  a 3-O-[N-acetyl-alpha-D-galactosaminyl]-L-threonyl-[protein] + UDP-alpha-D-galactose = a 3-O-[beta-D-galactosyl-(1->3)-N-acetyl-alpha-D-galactosaminyl]-L-threonyl-[protein] + UDP + H(+) [RHEA:56196]
  a 3-O-[N-acetyl-alpha-D-galactosaminyl]-L-seryl-[protein] + UDP-alpha-D-galactose = a 3-O-[beta-D-galactosyl-(1->3)-N-acetyl-alpha-D-galactosaminyl]-L-seryl-[protein] + UDP + H(+) [RHEA:56200]
Member: alpha-1,6-mannosyl-glycoprotein 6-beta-N-acetylglucosaminyltransferase (EC 2.4.1.155). Genes: Cadr_000019865 (A0A5N4D3J6)
  N(4)-{beta-D-GlcNAc-(1->2)-[beta-D-GlcNAc-(1->4)]-alpha-D-Man-(1->3)-[beta-D-GlcNAc-(1->2)-alpha-D-Man-(1->6)]-beta-D-Man-(1->4)-beta-D-GlcNAc-(1->4)-beta-D-GlcNAc}-L-asparaginyl-[protein] + UDP-N-acetyl-alpha-D-glucosamine = N(4)-{beta-D-GlcNAc-(1->2)-[beta-D-GlcNAc-(1->4)]-alpha-D-Man-(1->3)-[beta-D-GlcNAc-(1->2)-[beta-D-GlcNAc-(1->6)]-alpha-D-Man-(1->6)]-beta-D-Man-(1->4)-beta-D-GlcNAc-(1->4)-beta-D-GlcNAc}-L-asparaginyl-[protein] + UDP + H(+) [RHEA:16921]
Member: dolichyl-phosphate-mannose--protein mannosyltransferase (EC 2.4.1.109). Genes: Cadr_000006272 (A0A5N4E2T5), Cadr_000016368 (A0A5N4EBN5)
  a di-trans,poly-cis-dolichyl beta-D-mannosyl phosphate + L-seryl-[protein] = 3-O-(alpha-D-mannosyl)-L-seryl-[protein] + a di-trans,poly-cis-dolichyl phosphate + H(+) [RHEA:17377]
  a di-trans,poly-cis-dolichyl beta-D-mannosyl phosphate + L-threonyl-[protein] = 3-O-(alpha-D-mannosyl)-L-threonyl-[protein] + a di-trans,poly-cis-dolichyl phosphate + H(+) [RHEA:53396]
Member: N-acetyllactosamine synthase (EC 2.4.1.90); beta-N-acetylglucosaminylglycopeptide beta-1,4-galactosyltransferase (EC 2.4.1.38). Genes: Cadr_000013796 (A0A5N4DAX2)
  N-acetyl-D-glucosamine + UDP-alpha-D-galactose = beta-D-galactosyl-(1->4)-N-acetyl-D-glucosamine + UDP + H(+) [RHEA:17745]
  an N-acetyl-beta-D-glucosaminyl derivative + UDP-alpha-D-galactose = a beta-D-galactosyl-(1->4)-N-acetyl-beta-D-glucosaminyl derivative + UDP + H(+) [RHEA:22932]
  a neolactoside IV(3)-beta-GlcNAc-nLc4Cer + UDP-alpha-D-galactose = a neolactoside nLc6Cer + UDP + H(+) [RHEA:62548]
  a beta-D-glucosylceramide + UDP-alpha-D-galactose = a beta-D-galactosyl-(1->4)-beta-D-glucosyl-(1<->1)-ceramide + UDP + H(+) [RHEA:62552]
Member: N-acetyllactosamine synthase (EC 2.4.1.90); beta-N-acetylglucosaminylglycopeptide beta-1,4-galactosyltransferase (EC 2.4.1.38). Genes: Cadr_000013796 (A0A5N4DB25)
  N-acetyl-D-glucosamine + UDP-alpha-D-galactose = beta-D-galactosyl-(1->4)-N-acetyl-D-glucosamine + UDP + H(+) [RHEA:17745]
  an N-acetyl-beta-D-glucosaminyl derivative + UDP-alpha-D-galactose = a beta-D-galactosyl-(1->4)-N-acetyl-beta-D-glucosaminyl derivative + UDP + H(+) [RHEA:22932]
  a beta-D-glucosylceramide + UDP-alpha-D-galactose = a beta-D-galactosyl-(1->4)-beta-D-glucosyl-(1<->1)-ceramide + UDP + H(+) [RHEA:62552]
  a neolactoside IV(3)-beta-GlcNAc-nLc4Cer + UDP-alpha-D-galactose = a neolactoside nLc6Cer + UDP + H(+) [RHEA:62548]
Member: N-acetyllactosamine synthase (EC 2.4.1.90); neolactotriaosylceramide beta-1,4-galactosyltransferase (EC 2.4.1.275); beta-N-acetylglucosaminylglycopeptide beta-1,4-galactosyltransferase (EC 2.4.1.38). Genes: Cadr_000024532 (A0A5N4CPQ4)
  N-acetyl-D-glucosamine + UDP-alpha-D-galactose = beta-D-galactosyl-(1->4)-N-acetyl-D-glucosamine + UDP + H(+) [RHEA:17745]
  a beta-D-GlcNAc-(1->3)-beta-D-Gal-(1->4)-beta-D-Glc-(1<->1)-Cer(d18:1(4E)) + UDP-alpha-D-galactose = a neolactoside nLc4Cer(d18:1(4E)) + UDP + H(+) [RHEA:31499]
  an N-acetyl-beta-D-glucosaminyl derivative + UDP-alpha-D-galactose = a beta-D-galactosyl-(1->4)-N-acetyl-beta-D-glucosaminyl derivative + UDP + H(+) [RHEA:22932]
  a beta-D-glucosylceramide + UDP-alpha-D-galactose = a beta-D-galactosyl-(1->4)-beta-D-glucosyl-(1<->1)-ceramide + UDP + H(+) [RHEA:62552]
  a neolactoside IV(3)-beta-GlcNAc-nLc4Cer + UDP-alpha-D-galactose = a neolactoside nLc6Cer + UDP + H(+) [RHEA:62548]
Member: phenylalanine--tRNA ligase (EC 6.1.1.20). Genes: Cadr_000028994 (A0A5N4C7Q0)
  tRNA(Phe) + L-phenylalanine + ATP = L-phenylalanyl-tRNA(Phe) + AMP + diphosphate + H(+) [RHEA:19413]
Member: N-acetylglucosaminyl-proteoglycan 4-beta-glucuronosyltransferase (EC 2.4.1.225). Genes: Cadr_000022721 (A0A5N4CIB9)
  3-O-{alpha-D-GlcNAc-[(1->4)-beta-D-GlcA-(1->4)-alpha-D-GlcNAc](n)-(1->4)-beta-D-GlcA-(1->3)-beta-D-Gal-(1->3)-beta-D-Gal-(1->4)-beta-D-Xyl}-L-seryl-[protein] + UDP-alpha-D-glucuronate = 3-O-{[(1->4)-beta-D-GlcA-(1->4)-alpha-D-GlcNAc](n+1)-(1->4)-beta-D-GlcA-(1->3)-beta-D-Gal-(1->3)-beta-D-Gal-(1->4)-beta-D-Xyl}-L-seryl-[protein] + UDP + H(+) [RHEA:20908]
Member: dolichyl-phosphate beta-D-mannosyltransferase (EC 2.4.1.83). Genes: Cadr_000020983 (A0A5N4CTI0)
  a di-trans,poly-cis-dolichyl phosphate + GDP-alpha-D-mannose = a di-trans,poly-cis-dolichyl beta-D-mannosyl phosphate + GDP [RHEA:21184]
Member: dolichyl-diphosphooligosaccharide--protein glycotransferase (EC 2.4.99.18). Genes: Cadr_000028768 (A0A5N4C7J4), Cadr_000020071 (A0A5N4CZE4)
  a di-trans,poly-cis-dolichyl diphosphooligosaccharide + L-asparaginyl-[protein] = N(4)-(oligosaccharide-(1->4)-N-acetyl-beta-D-glucosaminyl-(1->4)-N-acetyl-beta-D-glucosaminyl)-L-asparaginyl-[protein] + a di-trans,poly-cis-dolichyl diphosphate + H(+) [RHEA:22980]
Member: galactosylgalactosylxylosylprotein 3-beta-glucuronosyltransferase (EC 2.4.1.135). Genes: Cadr_000028669 (A0A5N4C763), Cadr_000014330 (A0A5N4DPI4), Cadr_000009883 (A0A5N4DW73)
  3-O-(beta-D-galactosyl-(1->3)-beta-D-galactosyl-(1->4)-beta-D-xylosyl)-L-seryl-[protein] + UDP-alpha-D-glucuronate = 3-O-(beta-D-GlcA-(1->3)-beta-D-Gal-(1->3)-beta-D-Gal-(1->4)-beta-D-Xyl)-L-seryl-[protein] + UDP + H(+) [RHEA:24168]
Member: GDP-Man:Man2GlcNAc2-PP-dolichol alpha-1,6-mannosyltransferase (EC 2.4.1.257); GDP-Man:Man1GlcNAc2-PP-dolichol alpha-1,3-mannosyltransferase (EC 2.4.1.132). Genes: Cadr_000015931 (A0A5N4E8B4)
  an alpha-D-Man-(1->3)-beta-D-Man-(1->4)-beta-D-GlcNAc-(1->4)-alpha-D-GlcNAc-diphospho-di-trans,poly-cis-dolichol + GDP-alpha-D-mannose = an alpha-D-Man-(1->3)-[alpha-D-Man-(1->6)]-beta-D-Man-(1->4)-beta-D-GlcNAc-(1->4)-alpha-D-GlcNAc-diphospho-di-trans,poly-cis-dolichol + GDP + H(+) [RHEA:29519]
  a beta-D-Man-(1->4)-beta-D-GlcNAc-(1->4)-alpha-D-GlcNAc-diphospho-di-trans,poly-cis-dolichol + GDP-alpha-D-mannose = an alpha-D-Man-(1->3)-beta-D-Man-(1->4)-beta-D-GlcNAc-(1->4)-alpha-D-GlcNAc-diphospho-di-trans,poly-cis-dolichol + GDP + H(+) [RHEA:29515]
  an alpha-D-Man-(1->6)-beta-D-Man-(1->4)-beta-D-GlcNAc-(1->4)-alpha-D-GlcNAc-diphospho-di-trans,poly-cis-dolichol + GDP-alpha-D-mannose = an alpha-D-Man-(1->3)-[alpha-D-Man-(1->6)]-beta-D-Man-(1->4)-beta-D-GlcNAc-(1->4)-alpha-D-GlcNAc-diphospho-di-trans,poly-cis-dolichol + GDP + H(+) [RHEA:79027]
  a beta-D-Man-(1->4)-beta-D-GlcNAc-(1->4)-alpha-D-GlcNAc-diphospho-di-trans,poly-cis-dolichol + GDP-alpha-D-mannose = an alpha-D-Man-(1->6)-beta-D-Man-(1->4)-beta-D-GlcNAc-(1->4)-alpha-D-GlcNAc-diphospho-di-trans,poly-cis-dolichol + GDP + H(+) [RHEA:79023]
Member: GDP-Man:Man3GlcNAc2-PP-dolichol alpha-1,2-mannosyltransferase (EC 2.4.1.131). Genes: Cadr_000012612 (A0A5N4DA47)
  an alpha-D-Man-(1->3)-[alpha-D-Man-(1->6)]-beta-D-Man-(1->4)-beta-D-GlcNAc-(1->4)-alpha-D-GlcNAc-diphospho-di-trans,poly-cis-dolichol + 2 GDP-alpha-D-mannose = an alpha-D-Man-(1->2)-alpha-D-Man-(1->2)-alpha-D-Man-(1->3)-[alpha-D-Man-(1->6)]-beta-D-Man-(1->4)-beta-D-GlcNAc-(1->4)-alpha-D-GlcNAc-diphospho-di-trans,poly-cis-dolichol + 2 GDP + 2 H(+) [RHEA:29523]
Member: dolichyl-P-Man:Man5GlcNAc2-PP-dolichol alpha-1,3-mannosyltransferase (EC 2.4.1.258). Genes: Cadr_000000502 (A0A5N4EIW2)
  an alpha-D-Man-(1->2)-alpha-D-Man-(1->2)-alpha-D-Man-(1->3)-[alpha-D-Man-(1->6)]-beta-D-Man-(1->4)-beta-D-GlcNAc-(1->4)-alpha-D-GlcNAc-diphospho-di-trans,poly-cis-dolichol + a di-trans,poly-cis-dolichyl beta-D-mannosyl phosphate = an alpha-D-Man-(1->2)-alpha-D-Man-(1->2)-alpha-D-Man-(1->3)-[alpha-D-Man-(1->3)-alpha-D-Man-(1->6)]-beta-D-Man-(1->4)-beta-D-GlcNAc-(1->4)-alpha-D-GlcNAc-diphospho-di-trans,poly-cis-dolichol + a di-trans,poly-cis-dolichyl phosphate + H(+) [RHEA:29527]
Member: dolichyl-P-Man:Man7GlcNAc2-PP-dolichol alpha-1,6-mannosyltransferase (EC 2.4.1.260). Genes: Cadr_000017636 (A0A5N4DG35)
  an alpha-D-Man-(1->2)-alpha-D-Man-(1->2)-alpha-D-Man-(1->3)-[alpha-D-Man-(1->2)-alpha-D-Man-(1->3)-alpha-D-Man-(1->6)]-beta-D-Man-(1->4)-beta-D-GlcNAc-(1->4)-alpha-D-GlcNAc-diphospho-di-trans,poly-cis-dolichol + a di-trans,poly-cis-dolichyl beta-D-mannosyl phosphate = an alpha-D-Man-(1->2)-alpha-D-Man-(1->2)-alpha-D-Man-(1->3)-[alpha-D-Man-(1->2)-alpha-D-Man-(1->3)-[alpha-D-Man-(1->6)]-alpha-D-Man-(1->6)]-beta-D-Man-(1->4)-beta-D-GlcNAc-(1->4)-alpha-D-GlcNAc-diphospho-di-trans,poly-cis-dolichol + a di-trans,poly-cis-dolichyl phosphate + H(+) [RHEA:29535]
Member: dolichyl-P-Glc:Man9GlcNAc2-PP-dolichol alpha-1,3-glucosyltransferase (EC 2.4.1.267). Genes: Cadr_000014029 (A0A5N4DAZ4)
  an alpha-D-Man-(1->2)-alpha-D-Man-(1->2)-alpha-D-Man-(1->3)-[alpha-D-Man-(1->2)-alpha-D-Man-(1->3)-[alpha-D-Man-(1->2)-alpha-D-Man-(1->6)]-alpha-D-Man-(1->6)]-beta-D-Man-(1->4)-beta-D-GlcNAc-(1->4)-alpha-D-GlcNAc-diphospho-di-trans,poly-cis-dolichol + a di-trans,poly-cis-dolichyl beta-D-glucosyl phosphate = an alpha-D-Glc-(1->3)-alpha-D-Man-(1->2)-alpha-D-Man-(1->2)-alpha-D-Man-(1->3)-[alpha-D-Man-(1->2)-alpha-D-Man-(1->3)-[alpha-D-Man-(1->2)-alpha-D-Man-(1->6)]-alpha-D-Man-(1->6)]-beta-D-Man-(1->4)-beta-D-GlcNAc-(1->4)-alpha-D-GlcNAc-diphospho-di-trans,poly-cis-dolichol + a di-trans,poly-cis-dolichyl phosphate + H(+) [RHEA:30635]
Member: glucosylceramide beta-1,4-galactosyltransferase (EC 2.4.1.274). Genes: Cadr_000028485 (A0A5N4CHK6)
  a beta-D-glucosyl-(1<->1')-N-acylsphing-4-enine + UDP-alpha-D-galactose = a beta-D-Gal-(1->4)-beta-D-Glc-(1<->1)-Cer(d18:1(4E)) + UDP + H(+) [RHEA:31495]
Member: protein O-mannose beta-1,4-N-acetylglucosaminyltransferase (EC 2.4.1.312). Genes: Cadr_000020201 (A0A5N4D0K8)
  3-O-(alpha-D-mannosyl)-L-threonyl-[protein] + UDP-N-acetyl-alpha-D-glucosamine = 3-O-(N-acetyl-beta-D-glucosaminyl-(1->4)-alpha-D-mannosyl)-L-threonyl-[protein] + UDP + H(+) [RHEA:37663]
Member. Genes: Cadr_000030343 (A0A5N4BXZ1)
  3-O-[beta-D-Xyl-(1->4)-Rib-ol-P-Rib-ol-P-3-beta-D-GalNAc-(1->3)-beta-D-GlcNAc-(1->4)-(O-6-P-alpha-D-Man)]-Thr-[protein] + UDP-alpha-D-glucuronate = 3-O-[beta-D-GlcA-(1->3)-beta-D-Xyl-(1->4)-Rib-ol-P-Rib-ol-P-3-beta-D-GalNAc-(1->3)-beta-D-GlcNAc-(1->4)-(O-6-P-alpha-D-Man)]-Thr-[protein] + UDP + H(+) [RHEA:46860]
Member. Genes: Cadr_000011985 (A0A5N4DPU3)
  a ganglioside GM1 + GDP-beta-L-fucose = a ganglioside Fuc-GM1 + GDP + H(+) [RHEA:48292]
Member: type 1 galactoside alpha-(1,2)-fucosyltransferase (EC 2.4.1.69); type 2 galactoside alpha-(1,2)-fucosyltransferase (EC 2.4.1.344). Genes: Cadr_000026918 (A0A5N4C585)
  a ganglioside GM1 + GDP-beta-L-fucose = a ganglioside Fuc-GM1 + GDP + H(+) [RHEA:48292]
  a beta-D-Gal-(1->3)-beta-D-GlcNAc-(1->3)-beta-D-Gal-(1->4)-beta-D-Glc-(1<->1')-Cer(d18:1(4E)) + GDP-beta-L-fucose = alpha-L-fucosyl-(1->2)- beta-D-galactosyl-(1->3)-N-acetyl-beta-D-glucosaminyl-(1->3)-beta-D-galactosyl-(1->4)-beta-D-glucosyl-(1<->1')-N-acylsphing-4-enine + GDP + H(+) [RHEA:32175]
  a neolactoside nLc4Cer(d18:1(4E)) + GDP-beta-L-fucose = a neolactoside IV(2)-alpha-Fuc-nLc4Cer(d18:1(4E)) + GDP + H(+) [RHEA:48304]
  beta-D-galactosyl-(1->3)-N-acetyl-D-galactosamine + GDP-beta-L-fucose = alpha-L-fucosyl-(1->2)-beta-D-galactosyl-(1->3)-N-acetyl-D-galactosamine + GDP + H(+) [RHEA:62964]
  a beta-D-galactosyl-(1->4)-N-acetyl-beta-D-glucosaminyl derivative + GDP-beta-L-fucose = an alpha-L-Fuc-(1->2)-beta-D-Gal-(1->4)-beta-D-GlcNAc derivative + GDP + H(+) [RHEA:50668]
  a ganglioside GA1 + GDP-beta-L-fucose = a ganglioside Fuc-GA1 + GDP + H(+) [RHEA:48320]
Member: type 1 galactoside alpha-(1,2)-fucosyltransferase (EC 2.4.1.69); type 2 galactoside alpha-(1,2)-fucosyltransferase (EC 2.4.1.344). Genes: Cadr_000026917 (A0A5N4C534)
  a ganglioside GM1 + GDP-beta-L-fucose = a ganglioside Fuc-GM1 + GDP + H(+) [RHEA:48292]
  a neolactoside nLc4Cer(d18:1(4E)) + GDP-beta-L-fucose = a neolactoside IV(2)-alpha-Fuc-nLc4Cer(d18:1(4E)) + GDP + H(+) [RHEA:48304]
  beta-D-galactosyl-(1->3)-N-acetyl-D-galactosamine + GDP-beta-L-fucose = alpha-L-fucosyl-(1->2)-beta-D-galactosyl-(1->3)-N-acetyl-D-galactosamine + GDP + H(+) [RHEA:62964]
  a beta-D-Gal-(1->3)-beta-D-GlcNAc-(1->3)-beta-D-Gal-(1->4)-beta-D-Glc-(1<->1')-Cer(d18:1(4E)) + GDP-beta-L-fucose = alpha-L-fucosyl-(1->2)- beta-D-galactosyl-(1->3)-N-acetyl-beta-D-glucosaminyl-(1->3)-beta-D-galactosyl-(1->4)-beta-D-glucosyl-(1<->1')-N-acylsphing-4-enine + GDP + H(+) [RHEA:32175]
  a ganglioside GA1 + GDP-beta-L-fucose = a ganglioside Fuc-GA1 + GDP + H(+) [RHEA:48320]
  a beta-D-galactosyl-(1->4)-N-acetyl-beta-D-glucosaminyl derivative + GDP-beta-L-fucose = an alpha-L-Fuc-(1->2)-beta-D-Gal-(1->4)-beta-D-GlcNAc derivative + GDP + H(+) [RHEA:50668]
Member: type 1 galactoside alpha-(1,2)-fucosyltransferase (EC 2.4.1.69); type 2 galactoside alpha-(1,2)-fucosyltransferase (EC 2.4.1.344). Genes: Cadr_000011987 (A0A5N4DPQ7)
  a ganglioside GM1 + GDP-beta-L-fucose = a ganglioside Fuc-GM1 + GDP + H(+) [RHEA:48292]
  beta-D-galactosyl-(1->3)-N-acetyl-D-galactosamine + GDP-beta-L-fucose = alpha-L-fucosyl-(1->2)-beta-D-galactosyl-(1->3)-N-acetyl-D-galactosamine + GDP + H(+) [RHEA:62964]
  a beta-D-Gal-(1->3)-beta-D-GlcNAc-(1->3)-beta-D-Gal-(1->4)-beta-D-Glc-(1<->1')-Cer(d18:1(4E)) + GDP-beta-L-fucose = alpha-L-fucosyl-(1->2)- beta-D-galactosyl-(1->3)-N-acetyl-beta-D-glucosaminyl-(1->3)-beta-D-galactosyl-(1->4)-beta-D-glucosyl-(1<->1')-N-acylsphing-4-enine + GDP + H(+) [RHEA:32175]
  a ganglioside GA1 + GDP-beta-L-fucose = a ganglioside Fuc-GA1 + GDP + H(+) [RHEA:48320]
  a neolactoside nLc4Cer(d18:1(4E)) + GDP-beta-L-fucose = a neolactoside IV(2)-alpha-Fuc-nLc4Cer(d18:1(4E)) + GDP + H(+) [RHEA:48304]
  a beta-D-galactosyl-(1->4)-N-acetyl-beta-D-glucosaminyl derivative + GDP-beta-L-fucose = an alpha-L-Fuc-(1->2)-beta-D-Gal-(1->4)-beta-D-GlcNAc derivative + GDP + H(+) [RHEA:50668]
  a neolactoside nLc4Cer + GDP-beta-L-fucose = a neolactoside IV(2)-alpha-Fuc-nLc4Cer + GDP + H(+) [RHEA:48800]
  a lactoside III(4)-a-Fuc-Lc4Cer + GDP-beta-L-fucose = a lactoside IV(2),III(4)-a-[Fuc]2-Lc4Cer + GDP + H(+) [RHEA:62616]
  a ganglioside GD1b + GDP-beta-L-fucose = a ganglioside Fuc-GD1b + GDP + H(+) [RHEA:48324]
  a beta-D-galactosyl-(1->3)-N-acetyl-beta-D-glucosaminyl derivative + GDP-beta-L-fucose = an alpha-L-Fuc-(1->2)-beta-D-Gal-(1->3)-beta-D-GlcNAc derivative + GDP + H(+) [RHEA:50664]
  Lc4Cer + GDP-beta-L-fucose = alpha-L-fucosyl-(1->2)-beta-D-galactosyl-(1->3)-N-acetyl-beta-D-glucosaminyl-(1->3)-beta-D-galactosyl-(1->4)-beta-D-glucosyl-(1<->1')-ceramide + GDP + H(+) [RHEA:48792]
  a ganglioside GM1 (d18:1(4E)) + GDP-beta-L-fucose = a ganglioside Fuc-GM1 (d18:1(4E)) + GDP + H(+) [RHEA:42040]
  a globoside GalGb4Cer (d18:1(4E)) + GDP-beta-L-fucose = a globoside Globo-H (d18:1(4E)) + GDP + H(+) [RHEA:42044]
Member: type 1 galactoside alpha-(1,2)-fucosyltransferase (EC 2.4.1.69); type 2 galactoside alpha-(1,2)-fucosyltransferase (EC 2.4.1.344). Genes: Cadr_000011991 (A0A5N4DTD2)
  a ganglioside GM1 + GDP-beta-L-fucose = a ganglioside Fuc-GM1 + GDP + H(+) [RHEA:48292]
  beta-D-galactosyl-(1->3)-N-acetyl-D-galactosamine + GDP-beta-L-fucose = alpha-L-fucosyl-(1->2)-beta-D-galactosyl-(1->3)-N-acetyl-D-galactosamine + GDP + H(+) [RHEA:62964]
  a neolactoside nLc4Cer(d18:1(4E)) + GDP-beta-L-fucose = a neolactoside IV(2)-alpha-Fuc-nLc4Cer(d18:1(4E)) + GDP + H(+) [RHEA:48304]
  a beta-D-Gal-(1->3)-beta-D-GlcNAc-(1->3)-beta-D-Gal-(1->4)-beta-D-Glc-(1<->1')-Cer(d18:1(4E)) + GDP-beta-L-fucose = alpha-L-fucosyl-(1->2)- beta-D-galactosyl-(1->3)-N-acetyl-beta-D-glucosaminyl-(1->3)-beta-D-galactosyl-(1->4)-beta-D-glucosyl-(1<->1')-N-acylsphing-4-enine + GDP + H(+) [RHEA:32175]
  a ganglioside GA1 + GDP-beta-L-fucose = a ganglioside Fuc-GA1 + GDP + H(+) [RHEA:48320]
  a beta-D-galactosyl-(1->4)-N-acetyl-beta-D-glucosaminyl derivative + GDP-beta-L-fucose = an alpha-L-Fuc-(1->2)-beta-D-Gal-(1->4)-beta-D-GlcNAc derivative + GDP + H(+) [RHEA:50668]
Member: polypeptide N-acetylgalactosaminyltransferase (EC 2.4.1.41). Genes: Cadr_000016840 (A0A5N4DF01), Cadr_000008816 (A0A5N4DIV7), Cadr_000008685 (A0A5N4DZ72), Cadr_000006899 (A0A5N4E7A9), Cadr_000015925 (A0A5N4E9I6), Cadr_000000057 (A0A5N4EJV5)
  L-threonyl-[protein] + UDP-N-acetyl-alpha-D-galactosamine = a 3-O-[N-acetyl-alpha-D-galactosaminyl]-L-threonyl-[protein] + UDP + H(+) [RHEA:52424]
  L-seryl-[protein] + UDP-N-acetyl-alpha-D-galactosamine = a 3-O-[N-acetyl-alpha-D-galactosaminyl]-L-seryl-[protein] + UDP + H(+) [RHEA:23956]
Member: ditrans,polycis-polyprenyl diphosphate synthase [(2E,6E)-farnesyl diphosphate specific] (EC 2.5.1.87). Genes: Cadr_000010230 (A0A5N4DXE4)
  n isopentenyl diphosphate + (2E,6E)-farnesyl diphosphate = a di-trans,poly-cis-polyprenyl diphosphate + n diphosphate [RHEA:53008]
Member: dolichyl-phosphate-mannose--protein mannosyltransferase (EC 2.4.1.109). Genes: Cadr_000006272 (A0A5N4E2F7), Cadr_000016368 (A0A5N4EAL3)
  a di-trans,poly-cis-dolichyl beta-D-mannosyl phosphate + L-threonyl-[protein] = 3-O-(alpha-D-mannosyl)-L-threonyl-[protein] + a di-trans,poly-cis-dolichyl phosphate + H(+) [RHEA:53396]
  a di-trans,poly-cis-dolichyl beta-D-mannosyl phosphate + L-seryl-[protein] = 3-O-(alpha-D-mannosyl)-L-seryl-[protein] + a di-trans,poly-cis-dolichyl phosphate + H(+) [RHEA:17377]
Member. Genes: Cadr_000013846 (A0A5N4DCR4)
  3-O-(alpha-D-mannosyl)-L-threonyl-[protein] + UDP-N-acetyl-alpha-D-glucosamine = 3-O-(N-acetyl-beta-D-glucosaminyl-(1->2)-alpha-D-mannosyl)-L-threonyl-[protein] + UDP + H(+) [RHEA:54128]
Member. Genes: Cadr_000016510 (A0A5N4EA77)
  an N-acetyl-alpha-neuraminyl-(2->3)-beta-D-galactosyl-(1->4)-N-acetyl-beta-D-glucosaminyl derivative + GDP-beta-L-fucose = an alpha-Neu5Ac-(2->3)-beta-D-Gal-(1->4)-[alpha-L-Fuc-(1->3)]-beta-D-GlcNAc derivative + GDP + H(+) [RHEA:56076]
Member: 4-galactosyl-N-acetylglucosaminide 3-alpha-L-fucosyltransferase (EC 2.4.1.152); 3-galactosyl-N-acetylglucosaminide 4-alpha-L-fucosyltransferase (EC 2.4.1.65). Genes: Cadr_000025232 (A0A5N4CJL4)
  an N-acetyl-alpha-neuraminyl-(2->3)-beta-D-galactosyl-(1->4)-N-acetyl-beta-D-glucosaminyl derivative + GDP-beta-L-fucose = an alpha-Neu5Ac-(2->3)-beta-D-Gal-(1->4)-[alpha-L-Fuc-(1->3)]-beta-D-GlcNAc derivative + GDP + H(+) [RHEA:56076]
  a beta-D-galactosyl-(1->4)-N-acetyl-beta-D-glucosaminyl derivative + GDP-beta-L-fucose = a beta-D-galactosyl-(1->4)-[alpha-L-fucosyl-(1->3)]-N-acetyl-beta-D-glucosaminyl derivative + GDP + H(+) [RHEA:14257]
  an alpha-Neu5Ac-(2->3)-beta-D-Gal-(1->4)-beta-D-GlcNAc-(1->3)-beta-D-Gal-(1->4)-[alpha-L-Fuc-(1->3)]-beta-D-GlcNAc derivative + GDP-beta-L-fucose = an alpha-Neu5Ac-(2->3)-beta-D-Gal-(1->4)-[alpha-L-Fuc-(1->3)]-beta-D-GlcNAc-(1->3)-beta-D-Gal-(1->4)-[alpha-L-Fuc-(1->3)]-beta-D-GlcNAc derivative + GDP + H(+) [RHEA:52864]
  beta-D-galactosyl-(1->4)-N-acetyl-D-glucosamine + GDP-beta-L-fucose = beta-D-galactosyl-(1->4)-[alpha-L-fucosyl-(1->3)]-N-acetyl-D-glucosamine + GDP + H(+) [RHEA:62824]
  a beta-D-galactosyl-(1->3)-N-acetyl-beta-D-glucosaminyl derivative + GDP-beta-L-fucose = a beta-D-galactosyl-(1->3)-[alpha-L-fucosyl-(1->4)]-N-acetyl-beta-D-glucosaminyl derivative + GDP + H(+) [RHEA:23628]
  an alpha-Neu5Ac-(2->3)-beta-D-Gal-(1->3)-D-GlcNAc derivative + GDP-beta-L-fucose = an alpha-Neu5Ac-(2->3)-beta-D-Gal-(1->3)-[alpha-L-Fuc-(1->4)]-beta-D-GlcNAc derivative + GDP + H(+) [RHEA:62904]
Member: 4-galactosyl-N-acetylglucosaminide 3-alpha-L-fucosyltransferase (EC 2.4.1.152). Genes: Cadr_000010047 (A0A5N4DW43)
  an N-acetyl-alpha-neuraminyl-(2->3)-beta-D-galactosyl-(1->4)-N-acetyl-beta-D-glucosaminyl derivative + GDP-beta-L-fucose = an alpha-Neu5Ac-(2->3)-beta-D-Gal-(1->4)-[alpha-L-Fuc-(1->3)]-beta-D-GlcNAc derivative + GDP + H(+) [RHEA:56076]
  a beta-D-galactosyl-(1->4)-N-acetyl-beta-D-glucosaminyl derivative + GDP-beta-L-fucose = a beta-D-galactosyl-(1->4)-[alpha-L-fucosyl-(1->3)]-N-acetyl-beta-D-glucosaminyl derivative + GDP + H(+) [RHEA:14257]
  an alpha-Neu5Ac-(2->3)-beta-D-Gal-(1->4)-beta-D-GlcNAc-(1->3)-beta-D-Gal-(1->4)-beta-D-GlcNAc derivative + GDP-beta-L-fucose = an alpha-Neu5Ac-(2->3)-beta-D-Gal-(1->4)-beta-D-GlcNAc-(1->3)-beta-D-Gal-(1->4)-[alpha-L-Fuc-(1->3)]-beta-D-GlcNAc derivative + GDP + H(+) [RHEA:68044]
  a neolactoside nLc4Cer + GDP-beta-L-fucose = a neolactoside III(3)-alpha-Fuc-nLc4Cer + GDP + H(+) [RHEA:48376]
  an alpha-L-Fuc-(1->2)-beta-D-Gal-(1->4)-beta-D-GlcNAc derivative + GDP-beta-L-fucose = an alpha-L-Fuc-(1->2)-beta-D-Gal-(1->4)-[alpha-L-Fuc-(1->3)]-beta-D-GlcNAc derivative + GDP + H(+) [RHEA:77191]
  alpha-N-glycoloylneuraminosyl-(2->3)-beta-D-galactosyl-(1->4)-N-acetyl-beta-D-glucosaminyl-(1->3)-beta-D-galactosyl-(1->4)-N-acetyl-beta-D-glucosaminyl-(1->3)-beta-D-galactosyl-(1->4)-beta-D-glucosyl-(1<->1')-ceramide + GDP-beta-L-fucose = alpha-N-glycoloylneuraminosyl-(2->3)-beta-D-galactosyl-(1->4)-N-acetyl-beta-D-glucosaminyl-(1->3)-beta-D-galactosyl-(1->4)-[alpha-L-fucosyl-(1->3)]-N-acetyl-beta-D-glucosaminyl-(1->3)-beta-D-galactosyl-(1->4)-beta-D-glucosyl-(1<->1')-ceramide + GDP + H(+) [RHEA:48388]
  beta-D-Gal-(1->4)-beta-D-GlcNAc-(1->3)-beta-D-Gal-(1->4)-D-Glc + GDP-beta-L-fucose = beta-D-Gal-(1->4)-[alpha-L-Fuc-(1->3)]-beta-D-GlcNAc-(1->3)-beta-D-Gal-(1->4)-D-Glc + GDP + H(+) [RHEA:77187]
  alpha-D-galactosyl-(1->3)-beta-D-galactosyl-(1->4)-N-acetyl-beta-D-glucosaminyl-(1->3)-beta-D-galactosyl-(1->4)-beta-D-glucosyl-(1<->1')-ceramide + GDP-beta-L-fucose = a neolactoside IV(3)-alpha-Gal,III(3)-alpha-Fuc-nLc4Cer + GDP + H(+) [RHEA:48380]
Member: 4-galactosyl-N-acetylglucosaminide 3-alpha-L-fucosyltransferase (EC 2.4.1.152). Genes: Cadr_000015431 (A0A5N4DKZ3)
  an N-acetyl-alpha-neuraminyl-(2->3)-beta-D-galactosyl-(1->4)-N-acetyl-beta-D-glucosaminyl derivative + GDP-beta-L-fucose = an alpha-Neu5Ac-(2->3)-beta-D-Gal-(1->4)-[alpha-L-Fuc-(1->3)]-beta-D-GlcNAc derivative + GDP + H(+) [RHEA:56076]
  a beta-D-galactosyl-(1->4)-N-acetyl-beta-D-glucosaminyl derivative + GDP-beta-L-fucose = a beta-D-galactosyl-(1->4)-[alpha-L-fucosyl-(1->3)]-N-acetyl-beta-D-glucosaminyl derivative + GDP + H(+) [RHEA:14257]
  an alpha-Neu5Ac-(2->3)-beta-D-Gal-(1->4)-beta-D-GlcNAc-(1->3)-beta-D-Gal-(1->4)-beta-D-GlcNAc derivative + GDP-beta-L-fucose = an alpha-Neu5Ac-(2->3)-beta-D-Gal-(1->4)-beta-D-GlcNAc-(1->3)-beta-D-Gal-(1->4)-[alpha-L-Fuc-(1->3)]-beta-D-GlcNAc derivative + GDP + H(+) [RHEA:68044]
  an alpha-Neu5Ac-(2->3)-beta-D-Gal-(1->4)-beta-D-GlcNAc6S derivative + GDP-beta-L-fucose = an alpha-Neu5Ac-(2->3)-beta-D-Gal-(1->4)-[alpha-L-Fuc-(1->3)]-beta-D-GlcNAc6S derivative + GDP + H(+) [RHEA:62004]
Member: EGF-domain serine glucosyltransferase (EC 2.4.1.376); EGF-domain serine xylosyltransferase (EC 2.4.2.63). Genes: Cadr_000012924 (A0A5N4D972)
  L-seryl-[EGF-like domain protein] + UDP-alpha-D-glucose = 3-O-(beta-D-glucosyl)-L-seryl-[EGF-like domain protein] + UDP + H(+) [RHEA:58116]
  L-seryl-[EGF-like domain protein] + UDP-alpha-D-xylose = 3-O-(beta-D-xylosyl)-L-seryl-[EGF-like domain protein] + UDP + H(+) [RHEA:62016]
Member: EGF-domain serine xylosyltransferase (EC 2.4.2.63); EGF-domain serine glucosyltransferase (EC 2.4.1.376). Genes: Cadr_000029022 (A0A5N4C7N2)
  L-seryl-[EGF-like domain protein] + UDP-alpha-D-xylose = 3-O-(beta-D-xylosyl)-L-seryl-[EGF-like domain protein] + UDP + H(+) [RHEA:62016]
  L-seryl-[EGF-like domain protein] + UDP-alpha-D-glucose = 3-O-(beta-D-glucosyl)-L-seryl-[EGF-like domain protein] + UDP + H(+) [RHEA:58116]
Member: peptide-O-fucosyltransferase (EC 2.4.1.221). Genes: Cadr_000026486 (A0A5N4CF60), Cadr_000021284 (A0A5N4CU23)
  L-seryl-[protein] + GDP-beta-L-fucose = 3-O-(alpha-L-fucosyl)-L-seryl-[protein] + GDP + H(+) [RHEA:63644]
  L-threonyl-[protein] + GDP-beta-L-fucose = 3-O-(alpha-L-fucosyl)-L-threonyl-[protein] + GDP + H(+) [RHEA:70491]
Member: peptide-O-fucosyltransferase (EC 2.4.1.221). Genes: Cadr_000009097 (A0A5N4DHX7)
  L-threonyl-[protein] + GDP-beta-L-fucose = 3-O-(alpha-L-fucosyl)-L-threonyl-[protein] + GDP + H(+) [RHEA:70491]
  L-seryl-[protein] + GDP-beta-L-fucose = 3-O-(alpha-L-fucosyl)-L-seryl-[protein] + GDP + H(+) [RHEA:63644]
Member: polyprenal reductase (EC 1.3.1.94); 3-oxo-5alpha-steroid 4-dehydrogenase (NADP(+)) (EC 1.3.1.22). Genes: Cadr_000002047 (A0A5N4EFU6)
  a di-trans,poly-cis-dolichal + NADP(+) = a di-trans,poly-cis-polyprenal + NADPH + H(+) [RHEA:80727]
  a 3-oxo-5alpha-steroid + NADP(+) = a 3-oxo-Delta(4)-steroid + NADPH + H(+) [RHEA:54384]
  androst-4-ene-3,17-dione + NADPH + H(+) = 5alpha-androstan-3,17-dione + NADP(+) [RHEA:50816]
  17beta-hydroxy-5alpha-androstan-3-one + NADP(+) = testosterone + NADPH + H(+) [RHEA:50820]
Other members. Genes: Cadr_000030059 (A0A5N4BZY6), Cadr_000003167 (A0A5N4C359), Cadr_000003118 (A0A5N4C4C7), Cadr_000027989 (A0A5N4C9B2), Cadr_000029537 (A0A5N4CAI0), Cadr_000026540 (A0A5N4CFB6), Cadr_000028449 (A0A5N4CHW2), Cadr_000024721 (A0A5N4CNG5), Cadr_000021176 (A0A5N4CUW1), Cadr_000020760 (A0A5N4CYK0), Cadr_000012909 (A0A5N4D8U1), Cadr_000012924 (A0A5N4D9A0), Cadr_000013365 (A0A5N4DDR1), Cadr_000017228 (A0A5N4DHP2), Cadr_000015303 (A0A5N4DLW5), Cadr_000012116 (A0A5N4DRG8), Cadr_000006145 (A0A5N4E3A1), Cadr_000005731 (A0A5N4E4H5), Cadr_000006841 (A0A5N4E7L5), Cadr_000016283 (A0A5N4E914), Cadr_000015925 (A0A5N4E9W5), Cadr_000001644 (A0A5N4EF55), Cadr_000000769 (A0A5N4EHY4), Cadr_000000774 (A0A5N4EKB8)
